# Cell cycle organisation > organelle division > plastid division > peptidoglycan system > UDP-N-acetylmuramic acid pentapeptide formation > D-alanine:D-alanine ligase (DDL)

Organism: Triticum aestivum
Source: MapMan bin assignment (PLAZA 5.0)

Genes assigned to this bin (3):
- LOC123043572 (uncharacterized LOC123043572)
- LOC123187386 (uncharacterized LOC123187386)
- LOC123051441 (uncharacterized LOC123051441)

Identifier: 13.6.1.8.2.5
Parent bin: Cell cycle organisation > organelle division > plastid division > peptidoglycan system > UDP-N-acetylmuramic acid pentapeptide formation
